Organism: Dianthus caryophyllus
Source: PlantRegMap
Method: promoter scan with the factor's binding motif, no further support

Genes with the motif in their promoter (1073):
Dca11833, Dca32032, Dca57533, Dca23764, Dca30474, Dca36601, Dca56562, Dca21382, Dca48856, Dca54501, Dca42164, Dca43814, Dca36422, Dca45122, Dca46685, Dca19026, Dca62246, Dca6907, Dca54209, Dca4958, Dca39133, Dca46837, Dca42783, Dca50478, Dca11308,
Dca36365, Dca48910, Dca31979, Dca1381, Dca9273, Dca9345, Dca58658, Dca17898, Dca15875, Dca48855, Dca48078, Dca34317, Dca21292, Dca22832, Dca53062, Dca15978, Dca57486, Dca45212, Dca16335, Dca17805, Dca31563, Dca36343, Dca22164, Dca57799, Dca4610,
Dca16836, Dca34221, Dca53022, Dca55035, Dca33904, Dca50387, Dca11570, Dca4962, Dca38834, Dca8, Dca42189, Dca4466, Dca30317, Dca28180, Dca57097, Dca36433, Dca19170, Dca7818, Dca25456, Dca28963, Dca28101, Dca58875, Dca31183, Dca46614, Dca53038,
Dca33463, Dca13856, Dca56138, Dca17253, Dca31164, Dca34325, Dca52578, Dca1177, Dca5920, Dca43821, Dca16740, Dca59005, Dca43882, Dca25824, Dca48613, Dca27004, Dca29565, Dca35879, Dca53695, Dca14900, Dca23447, Dca11247, Dca62410, Dca883, Dca20766,
Dca30490, Dca31599, Dca57829, Dca60660, Dca6620, Dca59997, Dca57048, Dca48100, Dca9908, Dca8888, Dca34425, Dca50295, Dca21518, Dca9134, Dca24497, Dca4514, Dca11126, Dca1952, Dca41651, Dca45655, Dca3789, Dca61773, Dca19134, Dca31379, Dca50684,
Dca44363, Dca42477, Dca38852, Dca44997, Dca14069, Dca17886, Dca11310, Dca258, Dca32034, Dca6479, Dca25250, Dca43315, Dca8284, Dca42814, Dca30736, Dca23033, Dca47151, Dca12782, Dca8704, Dca54327, Dca48884, Dca58854, Dca29959, Dca59719, Dca41913,
Dca60603, Dca12245, Dca40382, Dca60223, Dca29876, Dca5865, Dca52843, Dca41356, Dca23121, Dca14553, Dca20866, Dca12017, Dca13080, Dca35328, Dca16276, Dca13221, Dca12187, Dca36695, Dca1938, Dca49321, Dca40872, Dca29305, Dca56952, Dca2584, Dca8636,
Dca37873, Dca15821, Dca15017, Dca60690, Dca29160, Dca60729, Dca5428, Dca18293, Dca61008, Dca33846, Dca60465, Dca58192, Dca9200, Dca1241, Dca14854, Dca58858, Dca7514, Dca23415, Dca43660, Dca23622, Dca41055, Dca8024, Dca14466, Dca54676, Dca49528,
Dca45129, Dca14518, Dca48050, Dca11562, Dca25357, Dca5785, Dca10513, Dca35823, Dca32010, Dca24685, Dca26868, Dca54511, Dca24878, Dca40206, Dca51280, Dca40764, Dca25129, Dca41708, Dca45042, Dca59746, Dca2008, Dca43390, Dca27263, Dca20646, Dca53299,
Dca19774, Dca22255, Dca54494, Dca10135, Dca27429, Dca60502, Dca30306, Dca2629, Dca35380, Dca36803, Dca58924, Dca28583, Dca32387, Dca45698, Dca21998, Dca36822, Dca22559, Dca56415, Dca61434, Dca34657, Dca17505, Dca33461, Dca30864, Dca57544, Dca55034,
Dca24350, Dca23174, Dca27321, Dca58014, Dca42030, Dca49787, Dca62198, Dca23503, Dca46182, Dca11118, Dca12020, Dca30164, Dca62169, Dca2984, Dca18530, Dca25798, Dca23266, Dca2207, Dca56961, Dca36870, Dca25782, Dca3893, Dca41380, Dca19562, Dca49380,
Dca10509, Dca29241, Dca29962, Dca29088, Dca22506, Dca6646, Dca56965, Dca45352, Dca1439, Dca26834, Dca42094, Dca50719, Dca61815, Dca60277, Dca29415, Dca8001, Dca34179, Dca4978, Dca55570, Dca33010, Dca40435, Dca36194, Dca10842, Dca17160, Dca34710,
Dca15810, Dca44868, Dca49313, Dca14144, Dca60369, Dca35489, Dca118, Dca12199, Dca46783, Dca2056, Dca28680, Dca9645, Dca10905, Dca57945, Dca15807, Dca62196, Dca25061, Dca60360, Dca7600, Dca32515, Dca43196, Dca61519, Dca4990, Dca10268, Dca39073,
Dca42967, Dca41366, Dca30998, Dca32717, Dca11721, Dca24082, Dca30508, Dca54360, Dca33213, Dca31504, Dca31766, Dca17322, Dca47737, Dca9030, Dca38343, Dca23079, Dca29080, Dca7271, Dca42804, Dca62521, Dca23375, Dca4684, Dca36890, Dca6929, Dca44094,
Dca57404, Dca22386, Dca25997, Dca14225, Dca49834, Dca46847, Dca42806, Dca667, Dca58242, Dca36466, Dca30812, Dca16234, Dca27996, Dca53993, Dca23231, Dca28632, Dca36036, Dca6077, Dca25342, Dca49524, Dca61442, Dca59603, Dca32900, Dca47138, Dca55323,
Dca45784, Dca4006, Dca39896, Dca22954, Dca37257, Dca34602, Dca28382, Dca18665, Dca20038, Dca29109, Dca31382, Dca10963, Dca19666, Dca3034, Dca28380, Dca24710, Dca49720, Dca26376, Dca57631, Dca26208, Dca50464, Dca21926, Dca54315, Dca9104, Dca16805,
Dca3105, Dca14431, Dca5599, Dca32013, Dca25083, Dca15909, Dca44675, Dca2708, Dca53758, Dca6059, Dca25517, Dca46003, Dca18147, Dca27907, Dca58752, Dca46838, Dca36203, Dca3787, Dca51926, Dca46571, Dca5800, Dca15536, Dca60467, Dca8981, Dca56216,
Dca40999, Dca59183, Dca43640, Dca33411, Dca12430, Dca48198, Dca8443, Dca30268, Dca3726, Dca12510, Dca37974, Dca33100, Dca45288, Dca30562, Dca30646, Dca8264, Dca45369, Dca48872, Dca24480, Dca54294, Dca33273, Dca23623, Dca23013, Dca28862, Dca12755,
Dca22455, Dca108, Dca42055, Dca20154, Dca24451, Dca40903, Dca37159, Dca54088, Dca30938, Dca45213, Dca52081, Dca6340, Dca22153, Dca29410, Dca3722, Dca33042, Dca13531, Dca60184, Dca45144, Dca2539, Dca4840, Dca5221, Dca60239, Dca33107, Dca55424,
Dca32475, Dca34235, Dca48957, Dca591, Dca9926, Dca28754, Dca17889, Dca48109, Dca11361, Dca2385, Dca47771, Dca9358, Dca61547, Dca1116, Dca19705, Dca7159, Dca7836, Dca28079, Dca32969, Dca29701, Dca17589, Dca7467, Dca36382, Dca20037, Dca32106,
Dca12945, Dca49232, Dca54337, Dca28945, Dca26034, Dca33003, Dca36960, Dca42511, Dca24240, Dca1347, Dca42784, Dca208, Dca51535, Dca22191, Dca55001, Dca59529, Dca60267, Dca55214, Dca16473, Dca49646, Dca36344, Dca41643, Dca55352, Dca56225, Dca33665,
Dca55173, Dca24777, Dca13678, Dca6792, Dca41963, Dca14944, Dca12759, Dca46681, Dca41276, Dca40403, Dca35437, Dca6157, Dca58130, Dca19844, Dca7515, Dca57679, Dca62336, Dca34705, Dca36140, Dca32027, Dca8108, Dca59086, Dca49005, Dca1072, Dca39669,
Dca18054, Dca13900, Dca18527, Dca30491, Dca39975, Dca23603, Dca50395, Dca1273, Dca24508, Dca19650, Dca27889, Dca37916, Dca61419, Dca37424, Dca6248, Dca28752, Dca45081, Dca19057, Dca41002, Dca16954, Dca2549, Dca11428, Dca10525, Dca23366, Dca35663,
Dca44685, Dca15806, Dca7841, Dca28210, Dca10950, Dca14547, Dca34545, Dca27030, Dca41007, Dca42112, Dca28876, Dca56741, Dca14862, Dca36662, Dca7751, Dca37506, Dca60715, Dca24400, Dca344, Dca55470, Dca1360, Dca58603, Dca39068, Dca47002, Dca34251,
Dca50168, Dca33318, Dca18354, Dca53351, Dca7442, Dca40148, Dca10041, Dca47522, Dca44404, Dca12465, Dca57458, Dca36978, Dca54367, Dca13873, Dca15367, Dca7443, Dca10061, Dca23268, Dca159, Dca46682, Dca3303, Dca39360, Dca30818, Dca35989, Dca10865,
Dca25984, Dca38658, Dca59209, Dca38360, Dca29822, Dca55444, Dca137, Dca37988, Dca32481, Dca20001, Dca33782, Dca6825, Dca24591, Dca28165, Dca62412, Dca42163, Dca35425, Dca59931, Dca27115, Dca25622, Dca14932, Dca44550, Dca14373, Dca33028, Dca53985,
Dca58092, Dca1108, Dca34163, Dca37418, Dca45371, Dca55780, Dca43056, Dca24197, Dca20353, Dca15182, Dca40935, Dca27257, Dca10431, Dca42861, Dca6683, Dca43380, Dca28181, Dca49197, Dca51746, Dca60669, Dca28748, Dca50358, Dca15431, Dca6341, Dca8164,
Dca43991, Dca49510, Dca44045, Dca42116, Dca56335, Dca45955, Dca29817, Dca37158, Dca8389, Dca31951, Dca59720, Dca27589, Dca57494, Dca3185, Dca60973, Dca4744, Dca36936, Dca60386, Dca33785, Dca15206, Dca615, Dca39564, Dca12645, Dca35089, Dca43836,
Dca53729, Dca55873, Dca1364, Dca8678, Dca53417, Dca42613, Dca59113, Dca12513, Dca31682, Dca17972, Dca41451, Dca25247, Dca47714, Dca3584, Dca58149, Dca44857, Dca32030, Dca44558, Dca58211, Dca18668, Dca28467, Dca22685, Dca59952, Dca51651, Dca48167,
Dca46444, Dca35494, Dca5399, Dca57694, Dca61193, Dca14099, Dca36077, Dca24299, Dca13492, Dca58000, Dca3127, Dca36204, Dca14650, Dca5883, Dca55118, Dca49547, Dca1148, Dca38480, Dca23151, Dca51209, Dca47676, Dca15747, Dca27420, Dca30513, Dca30087,
Dca55363, Dca13985, Dca891, Dca46423, Dca3586, Dca8619, Dca41659, Dca11131, Dca36373, Dca17078, Dca17413, Dca47998, Dca35052, Dca58104, Dca50496, Dca39256, Dca11196, Dca12537, Dca61146, Dca789, Dca17776, Dca33902, Dca25277, Dca4829, Dca340,
Dca35135, Dca44583, Dca27017, Dca35104, Dca16859, Dca42549, Dca53511, Dca55149, Dca44095, Dca62623, Dca647, Dca45015, Dca56205, Dca91, Dca50816, Dca55732, Dca1219, Dca486, Dca22315, Dca2345, Dca53201, Dca57801, Dca24745, Dca21057, Dca19218,
Dca24241, Dca12423, Dca33277, Dca38840, Dca46149, Dca18178, Dca53354, Dca38171, Dca7129, Dca36853, Dca56494, Dca42909, Dca50739, Dca50383, Dca23954, Dca29946, Dca16394, Dca58258, Dca39561, Dca41758, Dca43576, Dca47830, Dca3786, Dca41003, Dca60132,
Dca55571, Dca55933, Dca49369, Dca1423, Dca127, Dca23, Dca29385, Dca2646, Dca53256, Dca58714, Dca49710, Dca8664, Dca37672, Dca60268, Dca23203, Dca51389, Dca11621, Dca1961, Dca2044, Dca1215, Dca53336, Dca26245, Dca50067, Dca17679, Dca47745,
Dca59774, Dca57770, Dca21203, Dca2980, Dca35570, Dca14201, Dca41869, Dca48021, Dca29219, Dca19734, Dca39346, Dca19041, Dca40220, Dca44315, Dca28953, Dca49800, Dca1663, Dca10023, Dca11273, Dca9810, Dca55083, Dca12339, Dca43595, Dca40263, Dca2757,
Dca26650, Dca30366, Dca13892, Dca9701, Dca21103, Dca19632, Dca15664, Dca25449, Dca43748, Dca57769, Dca47195, Dca13458, Dca12301, Dca29821, Dca48740, Dca11278, Dca19901, Dca61027, Dca53145, Dca21275, Dca23393, Dca39167, Dca20644, Dca7448, Dca51071,
Dca22864, Dca22922, Dca46279, Dca45370, Dca24315, Dca55020, Dca45963, Dca2377, Dca35550, Dca3626, Dca26536, Dca50837, Dca25696, Dca45632, Dca59836, Dca55555, Dca37709, Dca54806, Dca17196, Dca62267, Dca9364, Dca34055, Dca8170, Dca49740, Dca21544,
Dca57559, Dca59020, Dca34469, Dca51556, Dca34052, Dca45391, Dca22527, Dca70, Dca48861, Dca28234, Dca62132, Dca45564, Dca20326, Dca52101, Dca56648, Dca58402, Dca18780, Dca47458, Dca29276, Dca25024, Dca26602, Dca3115, Dca44200, Dca53835, Dca40089,
Dca53725, Dca17005, Dca41457, Dca31202, Dca18258, Dca55379, Dca57092, Dca17139, Dca60584, Dca37680, Dca26960, Dca3508, Dca6269, Dca35964, Dca55764, Dca50060, Dca54429, Dca12925, Dca76, Dca1403, Dca19607, Dca52836, Dca51534, Dca23308, Dca37839,
Dca53860, Dca24838, Dca54353, Dca18560, Dca37474, Dca49246, Dca34938, Dca13541, Dca18273, Dca47137, Dca20710, Dca35595, Dca18233, Dca21344, Dca61281, Dca9327, Dca12943, Dca3278, Dca52472, Dca53192, Dca14174, Dca50620, Dca32026, Dca3317, Dca17766,
Dca41259, Dca47633, Dca54757, Dca60387, Dca57948, Dca8221, Dca37769, Dca8489, Dca47344, Dca41929, Dca38680, Dca28028, Dca38211, Dca22558, Dca26764, Dca58964, Dca10159, Dca18954, Dca5638, Dca62404, Dca15916, Dca25801, Dca6280, Dca8663, Dca16825,
Dca56742, Dca22544, Dca1040, Dca51295, Dca30115, Dca16480, Dca60703, Dca51258, Dca8434, Dca39220, Dca5924, Dca23604, Dca33190, Dca3542, Dca30695, Dca1398, Dca61033, Dca3975, Dca51429, Dca61184, Dca9611, Dca3311, Dca10543, Dca27206, Dca27287,
Dca32457, Dca26335, Dca3583, Dca51396, Dca38110, Dca32009, Dca27225, Dca43270, Dca42538, Dca12936, Dca46970, Dca962, Dca39662, Dca58544, Dca60738, Dca24781, Dca40039, Dca61494, Dca38815, Dca53522, Dca21764, Dca7852, Dca7296

Regulon: Dca59719 targets
